# External stimuli response > pathogen > effector-triggered immunity (ETI) network > TNL-mediated effector-triggered immunity > regulatory protein (NRG)

Organism: Brassica napus
Source: MapMan bin assignment (PLAZA 5.0)

Genes assigned to this bin (12):
A06p36590 C07p36810 C02p64690 A09p09670 C09p11430 A09p09690 C07p24850 C02p58420 A07p16990 C09p11460 A07p17000 A02p38850

Identifier: 26.9.2.1.3
Parent bin: External stimuli response > pathogen > effector-triggered immunity (ETI) network > TNL-mediated effector-triggered immunity
